Protein homeostasis > ubiquitin-proteasome system > N-degron pathways > Pro/N-degron pathway > GID ubiquitination complex > deubiquitinase component (GID6/UBP14)
Spirodela polyrhiza, MapMan bin assignment (MapMan store resource 545)

Identifier: 19.2.1.3.1.6
Parent bin: Protein homeostasis > ubiquitin-proteasome system > N-degron pathways > Pro/N-degron pathway > GID ubiquitination complex

Genes assigned to this bin (1):
- spipo12g0013400
